Paenibacillus amylolyticus W018

Carbohydrate-active enzymes of this genome, by CAZy family (locus or protein name [GenBank protein]).
Taxonomy ID: 1451
Lineage: cellular organisms; Bacteria; Bacillati; Bacillota; Bacilli; Caryophanales; Paenibacillaceae; Paenibacillus
Glycoside Hydrolases (GH) in 18 proteins; Carbohydrate Esterases (CE) in 2 proteins; Carbohydrate-Binding Modules (CBM) in 2 proteins

GH2
  Q0F98_25000 [WKL00360.1]
GH28
  Q0F98_19200 [WKL04803.1]
GH38
  Q0F98_34950 (fragment) [WKL01648.1]
  Q0F98_17995 (fragment) [WKL04660.1]
  Q0F98_17785 (fragment) [WKL05055.1]
  Q0F98_17805 (fragment) [WKL04637.1]
GH39
  Q0F98_37260 (fragment) [WKL01958.1]
GH78
  Q0F98_00605 (fragment) [WKL02530.1]
  Q0F98_38340 (fragment) [WKL02105.1]
  Q0F98_38345 (fragment) [WKL05253.1]
  Q0F98_03375 (fragment) [WKL02884.1]
GH95
  Q0F98_10960 [WKL03839.1]
GH105
  Q0F98_18230 [WKL04692.1]
  Q0F98_21690 [WKK99906.1]
  Q0F98_07760 (fragment) [WKL03472.1]
GH193
  Q0F98_00780 (fragment) [WKL02552.1]
  Q0F98_00785 (fragment) [WKL02553.1]
  Q0F98_00775 (fragment) [WKL02551.1]
CE12
  Q0F98_38105 [WKL02073.1]
  Q0F98_38115 [WKL02075.1]
CBM22+CBM91
  Q0F98_06135 [WKL03243.1]